Pantothenate and CoA biosynthesis in unclassified Lachnoclostridium (metagenomic species pangenome msp_0770)
Subsystem of Gut microbiome atlas model msp_0770, a genome-scale metabolic model of unclassified Lachnoclostridium (metagenomic species pangenome msp_0770). It holds 11 reactions.
The model file names no subsystems; reactions are grouped by the subsystem or pathway that their identifiers have in BiGG, VMH, KEGG or MetaCyc, so a group may be only a fragment of its pathway.

- 2 Pyruvate + H+ → CO2 + ALCTT in the cytosol. 2-Acetolactate pyruvate-lyase (carboxylating) (EC 2.2.1.6, 4.1.3.18), no gene assigned.
- NADPH + H+ + ALCTT → NADP + 2,3-Dihydroxy-isovalerate in the cytosol. 2,3-Dihydroxy-3-methylbutanoate:NADP+ oxidoreductase (isomerizing) (EC 1.1.1.86), no gene assigned.
- 2,3-Dihydroxy-isovalerate → H2O + 3-Methyl-2-oxobutanoate in the cytosol. 2,3-Dihydroxy-3-methylbutanoate hydro-lyase (EC 4.2.1.9), no gene assigned.
- NADPH + H+ + 2-Dehydropantoate → NADP + Pantoate in the cytosol. (R)-Pantoate:NADP+ 2-oxidoreductase (EC 1.1.1.169), no gene assigned.
- ATP + Pantetheine → ADP + Phosphopantetheine in the cytosol. ATP:pantothenate 4'-phosphotransferase (EC 2.7.1.33, 2.7.1.34), no gene assigned.
- ATP + Phosphopantetheine ⇌ PPi + Dephospho-CoA in the cytosol. ATP:pantetheine-4'-phosphate adenylyltransferase (EC 2.7.7.3), no gene assigned.
- ATP + Dephospho-CoA → ADP + CoA in the cytosol. ATP:dephospho-CoA 3'-phosphotransferase (EC 2.7.1.24), no gene assigned.
- ATP + N-Pantothenoylcysteine ⇌ ADP + (R)-4'-Phosphopantothenoyl-L-cysteine in the cytosol. ATP:pantothenate 4'-phosphotransferase (EC 2.7.1.33), no gene assigned.
- H+ + (R)-4'-Phosphopantothenoyl-L-cysteine → CO2 + Phosphopantetheine in the cytosol. N-[(R)-4'-Phosphopantothenoyl]-L-cysteine carboxy-lyase (EC 4.1.1.36), no gene assigned.
- ATP + PAN → ADP + 4-phosphopantothenate in the cytosol. ATP:pantothenate 4'-phosphotransferase (EC 2.7.1.33), no gene assigned.
- CTP + L-Cysteine + 4-phosphopantothenate → PPi + CMP + (R)-4'-Phosphopantothenoyl-L-cysteine in the cytosol. phosphopantothenate-cysteine ligase (EC 6.3.2.5), no gene assigned.